IMP biosynthesis via salvage pathway in Caldisericum exile AZM16c01

Class: Purine metabolism. Proteins placed by automatic annotation (unreviewed entries).

Sub-pathway: IMP from hypoxanthine
Step 1 of 1: hypoxanthine phosphoribosyltransferase (EC 2.4.2.8). Genes: hpt (CSE_08640, A0A7U6JG44)
  IMP + diphosphate = hypoxanthine + 5-phospho-alpha-D-ribose 1-diphosphate [RHEA:17973]
  GMP + diphosphate = guanine + 5-phospho-alpha-D-ribose 1-diphosphate [RHEA:25424]
